Organism: Allium sativum
Source: MapMan bin assignment (PLAZA 5.0)

Genes assigned to this bin (6):
Asa1G00542, Asa2G00167, Asa2G01437, Asa4G02917, Asa5G00512, Asa7G04654

MapMan bin: Photosynthesis > photophosphorylation > photosystem II > assembly > thioredoxin (TRX-M)
Identifier: 1.1.1.3.22
Parent bin: Photosynthesis > photophosphorylation > photosystem II > assembly
